RNA polymerase - Vanderwaltozyma polyspora
KEGG pathway vpo03020
Organism: Vanderwaltozyma polyspora (Eukaryotes > Fungi > Ascomycetes > Saccharomycetes)
Genes are placed on KEGG's reference pathway by orthology. The organism may not use every step.
Class: Genetic Information Processing > Transcription

Genes
  Kpol_186p2: hypothetical protein [K03010; EC 2.7.7.6]
  Kpol_162p1: hypothetical protein [K03006; EC 2.7.7.6]
  Kpol_1037p21: hypothetical protein [K03008]
  Kpol_1060p55: hypothetical protein [K03012]
  Kpol_186p3: hypothetical protein [K03015]
  Kpol_1033p49: hypothetical protein [K03017]
  Kpol_479p15: hypothetical protein [K03021; EC 2.7.7.6]
  Kpol_1016p9: hypothetical protein [K03018; EC 2.7.7.6]
  Kpol_165p2: hypothetical protein [K03020]
  Kpol_1018p139: hypothetical protein [K03027]
  Kpol_473p3: hypothetical protein [K03027]
  Kpol_1050p114: hypothetical protein [K03023]
  Kpol_461p13: hypothetical protein [K03026]
  Kpol_1014p11: hypothetical protein [K03025]
  Kpol_1048p4: hypothetical protein [K03024]
  Kpol_1032p86: hypothetical protein [K03022]
  Kpol_1060p43: hypothetical protein [K25304]
  Kpol_1065p14: hypothetical protein [K03019]
  Kpol_541p37: hypothetical protein [K03002; EC 2.7.7.6]
  Kpol_1040p3: hypothetical protein [K02999; EC 2.7.7.6]
  Kpol_1056p17: hypothetical protein [K03000]
  Kpol_1036p77: hypothetical protein [K03001]
  Kpol_2001p14: hypothetical protein [K03003]
  Kpol_1040p4: hypothetical protein [K03004]
  Kpol_2000p33: hypothetical protein [K03005]
  Kpol_1036p23: hypothetical protein [K03013]
  Kpol_1050p110: hypothetical protein [K03014]
  Kpol_1059p24: hypothetical protein [K03016]
  Kpol_1051p32: hypothetical protein [K03009]
  Kpol_1072p45: hypothetical protein [K03007]
